Organism: Spirodela polyrhiza
Source: MapMan bin assignment (MapMan store resource 545)

Genes assigned to this bin (2):
- spipo27g0021900
- spipo2g0017800

MapMan bin: Amino acid metabolism > aspartate group amino acid biosynthesis > aspartate-derived amino acids > methionine > salvage pathway > acireductone dioxygenase (ARD)
Identifier: 4.2.2.6.4.5
Parent bin: Amino acid metabolism > aspartate group amino acid biosynthesis > aspartate-derived amino acids > methionine > salvage pathway
